Organism: Hebeloma cylindrosporum. Proteins placed by automatic annotation (unreviewed entries).

Sub-pathway: D-glyceraldehyde 3-phosphate and acetaldehyde from 2-deoxy-alpha-D-ribose 1-phosphate
Step 2 of 2: deoxyribose-phosphate aldolase (EC 4.1.2.4). Genes: M413DRAFT_447018 (A0A0C3C7G6)
  2-deoxy-D-ribose 5-phosphate = D-glyceraldehyde 3-phosphate + acetaldehyde [RHEA:12821]

Pathway: 2-deoxy-D-ribose 1-phosphate degradation (carbohydrate degradation) in Hebeloma cylindrosporum.
